# Puf60
Organism: Rattus norvegicus (translated from human by orthology)
Evidence: text mining, prediction, high-throughput screens or automatic expansion of pathway diagrams; not curated as such by hand
Identifier: A0A8I6AQY8

Text-mined or predicted regulation:
- Myc (Myc proto-oncogene protein) induces transcription of Puf60 [ExTRI; PMID 16452196]
- Transcription factors without a cited paper, each regulates transcription of Puf60: A6HJD2, A6JMJ5 [ENCODE-proximal]; Cux1 [ARACNe-GTEx, ReMap, DoRothEA confidence C]; E2f4 [ARACNe-GTEx, PAZAR, DoRothEA confidence D]; Egr1, Foxa1, Foxp1, Mitf, Tfap2c [PAZAR, DoRothEA confidence D]; Ets1 [ENCODE-proximal, PAZAR, DoRothEA confidence D]; Hnf4a [HOCOMOCO, PAZAR, DoRothEA confidence C]